MapMan bin: Chromatin organisation > histone chaperone activities > HIRA histone chaperone complex
Species: Arabidopsis thaliana
Database: MapMan bin assignment (PLAZA 5.0)
Identifier: 12.2.3
Parent bin: Chromatin organisation > histone chaperone activities
Child terms with annotated genes: Chromatin organisation > histone chaperone activities > HIRA histone chaperone complex > component HIRA (1); Chromatin organisation > histone chaperone activities > HIRA histone chaperone complex > component UBN (2); Chromatin organisation > histone chaperone activities > HIRA histone chaperone complex > component CABIN1 (1)

Chromatin organisation > histone chaperone activities > HIRA histone chaperone complex > component HIRA (1):
HIRA

Chromatin organisation > histone chaperone activities > HIRA histone chaperone complex > component UBN (2):
AT1G21610, AT1G77310

Chromatin organisation > histone chaperone activities > HIRA histone chaperone complex > component CABIN1 (1):
AT4G32820
